AGORA2 Blautia producta ERR2221380: Urea cycle
Organism: Blautia producta ERR2221380
8 reactions and 9 genes.

1. N-acetylglutamate synthase, EC 2.3.1.1
   Acetyl-CoA + L-glutamate => N-acetyl-L-glutamate(2-) + Coenzyme A + proton  (cytosol)
   Genes: ERR2221380.contigs.RAST.CDS.1843

2. Acetylornithine deacetylase, reversible, EC 3.5.1.14, 3.5.1.16
   N(2)-acetyl-L-ornithine + Water <=> Acetate + Ornithine  (cytosol)
   Genes: ERR2221380.contigs.RAST.CDS.4631 or ERR2221380.contigs.RAST.CDS.4360

3. ornithine carbamoyltransferase, EC 2.1.3.3
   Carbamoyl phosphate + Ornithine <=> L-citrulline + proton + hydrogenphosphate  (cytosol)
   Genes: ERR2221380.contigs.RAST.CDS.4402 or ERR2221380.contigs.RAST.CDS.4630

4. Ornithine Decarboxylase, EC 4.1.1.17
   proton + Ornithine => Carbon dioxide + Putrescine  (cytosol)
   Genes: ERR2221380.contigs.RAST.CDS.3329

5. Spermidine Synthase, EC 2.5.1.16
   S-Adenosylmethioninamine + Putrescine => 5-Methylthioadenosine + proton + Spermidine  (cytosol)
   Genes: ERR2221380.contigs.RAST.CDS.4147

6. N-acetyl-g-glutamyl-phosphate reductase, EC 1.2.1.38
   2-acetamido-5-oxopentanoate + Nicotinamide adenine dinucleotide phosphate + hydrogenphosphate <=> N-acetyl-L-gamma-glutamyl phosphate(3-) + proton + Nicotinamide adenine dinucleotide phosphate - reduced  (cytosol)
   Genes: ERR2221380.contigs.RAST.CDS.1844

7. Arginase, EC 3.5.3.1
   L-arginine + Water => Ornithine + Urea  (cytosol)
   Genes: ERR2221380.contigs.RAST.CDS.3966

8. L-Glutamate 5-Semialdehyde Dehydratase (Spontaneous)
   L-Glutamate 5-semialdehyde => 1-Pyrroline-5-carboxylate + Water + proton  (cytosol)

Genes: ERR2221380.contigs.RAST.CDS.1843, ERR2221380.contigs.RAST.CDS.4631, ERR2221380.contigs.RAST.CDS.4360, ERR2221380.contigs.RAST.CDS.1844, ERR2221380.contigs.RAST.CDS.3966, ERR2221380.contigs.RAST.CDS.4402, ERR2221380.contigs.RAST.CDS.4630, ERR2221380.contigs.RAST.CDS.3329, ERR2221380.contigs.RAST.CDS.4147